Cholesterol biosynthesis in Carassius auratus

Class: Steroid biosynthesis. Proteins placed by automatic annotation (unreviewed entries).

Member: Delta(14)-sterol reductase (EC 1.3.1.70). Genes: LOC113076135 (A0A6P6N639)
  4,4-dimethyl-5alpha-cholesta-8,24-dien-3beta-ol + NADP(+) = 4,4-dimethyl-5alpha-cholesta-8,14,24-trien-3beta-ol + NADPH + H(+) [RHEA:18561]
  5alpha-cholest-8,14-dien-3beta-ol + NADPH + H(+) = 5alpha-cholest-8-en-3beta-ol + NADP(+) [RHEA:46456]
  4,4-dimethyl-8,14-cholestadien-3beta-ol + NADPH + H(+) = 4,4-dimethyl-5alpha-cholest-8-en-3beta-ol + NADP(+) [RHEA:46812]
Member: Delta(14)-sterol reductase (EC 1.3.1.70). Genes: LOC113120709 (A0A6P6RLC1)
  4,4-dimethyl-5alpha-cholesta-8,24-dien-3beta-ol + NADP(+) = 4,4-dimethyl-5alpha-cholesta-8,14,24-trien-3beta-ol + NADPH + H(+) [RHEA:18561]
  4,4-dimethyl-8,14-cholestadien-3beta-ol + NADPH + H(+) = 4,4-dimethyl-5alpha-cholest-8-en-3beta-ol + NADP(+) [RHEA:46812]
  5alpha-cholest-8,14-dien-3beta-ol + NADPH + H(+) = 5alpha-cholest-8-en-3beta-ol + NADP(+) [RHEA:46456]
Member: diphosphomevalonate decarboxylase (EC 4.1.1.33). Genes: mvda (A0A6P6R8T9)
  (R)-5-diphosphomevalonate + ATP = isopentenyl diphosphate + ADP + CO2 + phosphate [RHEA:23732]
Member: 7-dehydrocholesterol reductase (EC 1.3.1.21). Genes: LOC113052398 (A0A6P6KK23), dhcr7 (A0A6P6PVX6)
  cholesterol + NADP(+) = 7-dehydrocholesterol + NADPH + H(+) [RHEA:23984]
  7-dehydrodesmosterol + NADPH + H(+) = desmosterol + NADP(+) [RHEA:46740]
Member: Delta(14)-sterol reductase (EC 1.3.1.70). Genes: LOC113063105 (A0A6P6LZV2)
  5alpha-cholest-8,14-dien-3beta-ol + NADPH + H(+) = 5alpha-cholest-8-en-3beta-ol + NADP(+) [RHEA:46456]
  4,4-dimethyl-8,14-cholestadien-3beta-ol + NADPH + H(+) = 4,4-dimethyl-5alpha-cholest-8-en-3beta-ol + NADP(+) [RHEA:46812]
  4,4-dimethyl-5alpha-cholesta-8,24-dien-3beta-ol + NADP(+) = 4,4-dimethyl-5alpha-cholesta-8,14,24-trien-3beta-ol + NADPH + H(+) [RHEA:18561]
Member: Delta(14)-sterol reductase (EC 1.3.1.70). Genes: LOC113054335 (A0A6P6KW38)
  4,4-dimethyl-8,14-cholestadien-3beta-ol + NADPH + H(+) = 4,4-dimethyl-5alpha-cholest-8-en-3beta-ol + NADP(+) [RHEA:46812]
  5alpha-cholest-8,14-dien-3beta-ol + NADPH + H(+) = 5alpha-cholest-8-en-3beta-ol + NADP(+) [RHEA:46456]
  4,4-dimethyl-5alpha-cholesta-8,24-dien-3beta-ol + NADP(+) = 4,4-dimethyl-5alpha-cholesta-8,14,24-trien-3beta-ol + NADPH + H(+) [RHEA:18561]
